Pathway: Styrene degradation - Allomeiothermus silvanus
KEGG pathway msv00643
Organism: Allomeiothermus silvanus (Prokaryotes > Bacteria > Deinococcota > Allomeiothermus)
Derived from the reference map by orthology, which does not show that the pathway is active here.
Class: Metabolism > Xenobiotics biodegradation and metabolism

## Reactions
Acrylamide => Acrylic acid. Acrylic acid + Ammonia <=> Acrylamide + H2O (R05551, EC 3.5.1.4). Catalysed by amidase: Mesil_0417.
3-Vinylcatechol => 2-Hydroxy-6-oxoocta-2,4,7-trienoate. 3-Vinylcatechol + Oxygen <=> 2-Hydroxy-6-oxoocta-2,4,7-trienoate (R05404, EC 1.13.11.2). Catalysed by catechol 2,3-dioxygenase: Mesil_1138.
2-Phenylacetamide => Phenylacetic acid. 2-Phenylacetamide + H2O <=> Phenylacetic acid + Ammonia (R02540, EC 3.5.1.4). Catalysed by amidase: Mesil_0417.

## Compounds on the reference map, across all species
Fumarate; Acetoacetate; (S)-Lactate; Acrylic acid; Homogentisate; 2-Hydroxy-2,4-pentadienoate; Phenylacetaldehyde; Lactoyl-CoA; Propenoyl-CoA; 4-Maleylacetoacetate; 4-Fumarylacetoacetate; Acrylamide; Acrylonitrile; 2-Phenylacetamide; 3-Hydroxyphenylacetate; 2-Hydroxyphenylacetate; Styrene; Styrene-cis-2,3-dihydrodiol; 3-Vinylcatechol; Phenylacetic acid; 2-Hydroxy-6-oxoocta-2,4,7-trienoate; Phenylacetonitrile; (Z)-Phenylacetaldehyde oxime; (S)-2-Phenyloxirane

## Related pathways
Citrate cycle (TCA cycle); Phenylalanine metabolism; Benzoate degradation; Pyruvate metabolism; Propanoate metabolism
